Pantothenate and CoA biosynthesis - Levilactobacillus suantsaii
KEGG pathway lsua00770
Organism: Levilactobacillus suantsaii (Prokaryotes > Bacteria > Bacilli > Levilactobacillus)
Projected from a reference pathway through KEGG orthologs, so not all of it need apply to this organism.
Only part of this genome's gene assignments is listed here.
Class: Metabolism > Metabolism of cofactors and vitamins

[Coenzyme A biosynthesis, pantothenate => CoA (module M00120, complete in this genome)]
(1) Pantothenate => D-4'-Phosphopantothenate. ATP + Pantothenate <=> ADP + D-4'-Phosphopantothenate (R03018, EC 2.7.1.33). Catalysed by type I pantothenate kinase: H3M12_11790.
(2) D-4'-Phosphopantothenate => (R)-4'-Phosphopantothenoyl-L-cysteine. CTP + D-4'-Phosphopantothenate + L-Cysteine <=> CMP + Diphosphate + (R)-4'-Phosphopantothenoyl-L-cysteine (R04231, EC 6.3.2.5). Catalysed by phosphopantothenoylcysteine decarboxylase / phosphopantothenate---cysteine ligase: coaBC (H3M12_09895).
(3) (R)-4'-Phosphopantothenoyl-L-cysteine => Pantetheine 4'-phosphate. (R)-4'-Phosphopantothenoyl-L-cysteine <=> Pantetheine 4'-phosphate + CO2 (R03269, EC 4.1.1.36). Catalysed by phosphopantothenoylcysteine decarboxylase / phosphopantothenate---cysteine ligase: coaBC.
(4) Pantetheine 4'-phosphate <=> Dephospho-CoA. ATP + Pantetheine 4'-phosphate <=> Diphosphate + Dephospho-CoA (R03035, EC 2.7.7.3). Catalysed by pantetheine-phosphate adenylyltransferase: coaD (H3M12_08305).
(5) Dephospho-CoA => CoA. ATP + Dephospho-CoA <=> ADP + CoA (R00130, EC 2.7.1.24). Catalysed by dephospho-CoA kinase: H3M12_10255.

[Further reactions]
- 2-Dehydropantoate <=> (R)-Pantoate. (R)-Pantoate + NADP+ <=> 2-Dehydropantoate + NADPH + H+ (R02472, EC 1.1.1.169). Catalysed by 2-dehydropantoate 2-reductase: H3M12_01765.
- CoA + Apo-[acyl-carrier protein] => Acyl-carrier protein + Adenosine 3',5'-bisphosphate. CoA + Apo-[acyl-carrier protein] <=> Adenosine 3',5'-bisphosphate + Acyl-carrier protein (R01625, EC 2.7.8.7). Catalysed by holo-[acyl-carrier protein] synthase: H3M12_05730.
- Pyruvate => (S)-2-Acetolactate. (S)-2-Acetolactate + CO2 <=> 2 Pyruvate (R00226, EC 2.2.1.6). Catalysed by acetolactate synthase I/II/III large subunit: alsS (H3M12_10360).
- Pantetheine => Pantetheine 4'-phosphate. ATP + Pantetheine <=> ADP + Pantetheine 4'-phosphate (R02971, EC 2.7.1.33). Catalysed by type I pantothenate kinase: H3M12_11790.
- N-((R)-Pantothenoyl)-L-cysteine => (R)-4'-Phosphopantothenoyl-L-cysteine. ATP + N-((R)-Pantothenoyl)-L-cysteine <=> ADP + (R)-4'-Phosphopantothenoyl-L-cysteine (R04391, EC 2.7.1.33). Catalysed by type I pantothenate kinase: H3M12_11790.

[Modules complete in this genome]
- Coenzyme A biosynthesis, pantothenate => CoA (M00120)
